Organism: Agrilus planipennis. Proteins placed by automatic annotation (unreviewed entries).

Other members. Genes: LOC108744269 (A0A1W4XSM0)

Pathway: sulfate assimilation (sulfur metabolism) in Agrilus planipennis.
